L-cysteine biosynthesis in Pseudoteredinibacter isoporae

Class: Amino-acid biosynthesis. Proteins placed by automatic annotation (unreviewed entries).

Sub-pathway: L-cysteine from L-serine
Step 1 of 2: serine O-acetyltransferase (EC 2.3.1.30). Genes: HNR48_001360 (A0A7X0JRR9), HNR48_003256 (A0A7X0JX11)
  L-serine + acetyl-CoA = O-acetyl-L-serine + CoA [RHEA:24560]
Step 2 of 2: cysteine synthase (EC 2.5.1.47). Genes: HNR48_001655 (A0A7X0JSJ3), HNR48_004032 (A0A7X0JXW7)
  O-acetyl-L-serine + hydrogen sulfide = L-cysteine + acetate [RHEA:14829]
